L-serine biosynthesis in Novipirellula artificiosorum

Class: Amino-acid biosynthesis. Proteins placed by automatic annotation (unreviewed entries).

Sub-pathway: L-serine from 3-phospho-D-glycerate
Step 1 of 3: phosphoglycerate dehydrogenase (EC 1.1.1.95); 2-oxoglutarate reductase (EC 1.1.1.399). Genes: serA_1 (Poly41_04890, A0A5C6DXM1)
  (2R)-3-phosphoglycerate + NAD(+) = 3-phosphooxypyruvate + NADH + H(+) [RHEA:12641]
  (R)-2-hydroxyglutarate + NAD(+) = 2-oxoglutarate + NADH + H(+) [RHEA:49612]
Step 2 of 3: phosphoserine transaminase (EC 2.6.1.52). Genes: serC (Poly41_04900, A0A5C6E147)
  O-phospho-L-serine + 2-oxoglutarate = 3-phosphooxypyruvate + L-glutamate [RHEA:14329]
  4-(phosphooxy)-L-threonine + 2-oxoglutarate = (R)-3-hydroxy-2-oxo-4-phosphooxybutanoate + L-glutamate [RHEA:16573]
